4-aminobutanoate degradation in Microthlaspi erraticum

Class: Amino-acid degradation. Proteins placed by automatic annotation (unreviewed entries).

Member: succinate-semialdehyde dehydrogenase (NAD(+)) (EC 1.2.1.24); succinate-semialdehyde dehydrogenase [NAD(P)(+)] (EC 1.2.1.16). Genes: MERR_LOCUS49330 (A0A6D2L8K3)
  succinate semialdehyde + NAD(+) + H2O = succinate + NADH + 2 H(+) [RHEA:13217]
